Phosphatidylglycerol biosynthesis in Legionella brunensis

Class: Phospholipid metabolism. Proteins placed by automatic annotation (unreviewed entries).

Sub-pathway: phosphatidylglycerol from CDP-diacylglycerol
Step 2 of 2: phosphatidylglycerophosphatase (EC 3.1.3.27). Genes: pgpA (Lbru_0793, A0A0W0SSF9)
  a 1,2-diacyl-sn-glycero-3-phospho-(1'-sn-glycero-3'-phosphate) + H2O = a 1,2-diacyl-sn-glycero-3-phospho-(1'-sn-glycerol) + phosphate [RHEA:33751]
